A KEGG organism pathway
Organism: Janibacter indicus (Prokaryotes > Bacteria > Actinomycetota > Janibacter)
Projected from a reference pathway through KEGG orthologs, so not all of it need apply to this organism.

[Reactions]
* UDP-glucose <=> UDP-glucuronate. UDP-glucose + H2O + 2 NAD+ <=> UDP-glucuronate + 2 NADH + 2 H+ (R00286, EC 1.1.1.22). Catalysed by UDPglucose 6-dehydrogenase: ASJ30_11275.
* D-Glucose 1-phosphate => UDP-glucose. UTP + D-Glucose 1-phosphate <=> Diphosphate + UDP-glucose (R00289, EC 2.7.7.9). Catalysed by UTP--glucose-1-phosphate uridylyltransferase: ASJ30_02105.
* D-Ribulose 5-phosphate <=> D-Xylulose 5-phosphate (R01529, EC 5.1.3.1). Catalysed by ribulose-phosphate 3-epimerase: ASJ30_08640.

Name of this pathway: Pentose and glucuronate interconversions - Janibacter indicus
KEGG pathway jte00040
Class: Metabolism > Carbohydrate metabolism
